Pathway: Glycine, serine and threonine metabolism - Acinetobacter variabilis
KEGG pathway avb00260
Organism: Acinetobacter variabilis (Prokaryotes > Bacteria > other Gammaproteobacteria > Acinetobacter)
The steps and any description are KEGG's general ones. This genome's genes are matched to them by orthology.
Class: Metabolism > Amino acid metabolism

Serine is derived from 3-phospho-D-glycerate, an intermediate of glycolysis, and glycine is derived from serine. Threonine is an essential amino acid, which animals cannot synthesize. In bacteria and plants, threonine is derived from aspartate.

Threonine biosynthesis, aspartate => homoserine => threonine (module M00018, complete in this genome):
1. L-Aspartate => 4-Phospho-L-aspartate. ATP + L-Aspartate <=> ADP + 4-Phospho-L-aspartate (R00480, EC 2.7.2.4). Catalysed by aspartate kinase: lysC (RYU24_11010).
2. 4-Phospho-L-aspartate => L-Aspartate 4-semialdehyde. L-Aspartate 4-semialdehyde + Orthophosphate + NADP+ <=> 4-Phospho-L-aspartate + NADPH + H+ (R02291, EC 1.2.1.11). Catalysed by aspartate-semialdehyde dehydrogenase: asd (RYU24_26720).
3. L-Aspartate 4-semialdehyde <=> L-Homoserine. L-Homoserine + NAD+ <=> L-Aspartate 4-semialdehyde + NADH + H+ (R01773, EC 1.1.1.3). Catalysed by homoserine dehydrogenase: hom (RYU24_02660). Alternatively: L-Homoserine + NADP+ <=> L-Aspartate 4-semialdehyde + NADPH + H+ (R01775, EC 1.1.1.3). Catalysed by homoserine dehydrogenase: hom.
4. L-Homoserine => O-Phospho-L-homoserine. ATP + L-Homoserine <=> ADP + O-Phospho-L-homoserine (R01771, EC 2.7.1.39). Catalysed by phosphoserine / homoserine phosphotransferase: thrH (RYU24_22630); homoserine kinase type II: thrB (RYU24_28470).
5. O-Phospho-L-homoserine => L-Threonine. O-Phospho-L-homoserine + H2O <=> L-Threonine + Orthophosphate (R01466, EC 4.2.3.1). Catalysed by threonine synthase: thrC (RYU24_02650).

Serine biosynthesis, glycerate-3P => serine (module M00020, complete in this genome):
1. 3-Phospho-D-glycerate <=> 3-Phosphonooxypyruvate. 3-Phospho-D-glycerate + NAD+ <=> 3-Phosphonooxypyruvate + NADH + H+ (R01513, EC 1.1.1.95). Catalysed by D-3-phosphoglycerate dehydrogenase / 2-oxoglutarate reductase: serA (RYU24_03930).
2. 3-Phosphonooxypyruvate <=> O-Phospho-L-serine. O-Phospho-L-serine + 2-Oxoglutarate <=> 3-Phosphonooxypyruvate + L-Glutamate (R04173, EC 2.6.1.52). Catalysed by phosphoserine aminotransferase: serC (RYU24_09490).
3. O-Phospho-L-serine => L-Serine. O-Phospho-L-serine + H2O <=> L-Serine + Orthophosphate (R00582, EC 3.1.3.3). Catalysed by phosphoserine phosphatase: serB (RYU24_29530); phosphoserine / homoserine phosphotransferase: thrH.

Betaine biosynthesis, choline => betaine (module M00555, complete in this genome):
1. Choline => Betaine aldehyde. Choline + Acceptor <=> Betaine aldehyde + Reduced acceptor (R01025, EC 1.1.99.1). Catalysed by choline dehydrogenase: betA (RYU24_15760).
2. Betaine aldehyde => Betaine. Betaine aldehyde + NAD+ + H2O <=> Betaine + NADH + 2 H+ (R02565, EC 1.2.1.8). Catalysed by betaine-aldehyde dehydrogenase: betB (RYU24_15750). Alternatively: Betaine aldehyde + NADP+ + H2O <=> Betaine + NADPH + 2 H+ (R02566, EC 1.2.1.8). Catalysed by betaine-aldehyde dehydrogenase: betB.

Further reactions:
* L-Aspartate 4-semialdehyde => L-2,4-Diaminobutanoate. L-Glutamate + L-Aspartate 4-semialdehyde <=> 2-Oxoglutarate + L-2,4-Diaminobutanoate (R06977, EC 2.6.1.76). Catalysed by diaminobutyrate-2-oxoglutarate transaminase: dat (RYU24_20220).
* Glycine <=> L-Serine. 5,10-Methylenetetrahydrofolate + Glycine + H2O <=> Tetrahydrofolate + L-Serine (R00945, EC 2.1.2.1). Catalysed by glycine hydroxymethyltransferase: glyA (RYU24_10530).
* L-Serine => Pyruvate. L-Serine <=> Pyruvate + Ammonia (R00220, EC 4.3.1.19). Catalysed by threonine dehydratase: ilvA (RYU24_17390).
* Dihydrolipoylprotein => Lipoylprotein. Dihydrolipoylprotein + NAD+ <=> Lipoylprotein + NADH + H+ (R03815, EC 1.8.1.4). Catalysed by dihydrolipoyl dehydrogenase: pdhD (RYU24_05180), lpdG (RYU24_21870).
* L-2,4-Diaminobutanoate => 1,3-Diaminopropane. L-2,4-Diaminobutanoate <=> 1,3-Diaminopropane + CO2 (R07650, EC 4.1.1.86). Catalysed by L-2,4-diaminobutyrate decarboxylase: ddc (RYU24_20210).
* L-Threonine => 2-Oxobutanoate. L-Threonine <=> 2-Oxobutanoate + Ammonia (R00996, EC 4.3.1.19). Catalysed by threonine dehydratase: ilvA.
* L-Serine <=> D-Serine (R00589, EC 5.1.1.10). Catalysed by amino-acid racemase: alr2 (RYU24_11870).
* L-Serine => Phosphatidylserine. CDP-diacylglycerol + L-Serine <=> CMP + Phosphatidylserine (R01800, EC 2.7.8.8). Catalysed by CDP-diacylglycerol---serine O-phosphatidyltransferase: pssA (RYU24_05160).
* L-Serine => L-Tryptophan. L-Serine + Indoleglycerol phosphate <=> L-Tryptophan + D-Glyceraldehyde 3-phosphate + H2O (R02722, EC 4.2.1.20). Catalysed by tryptophan synthase alpha chain: trpA (RYU24_24800); tryptophan synthase beta chain: trpB (RYU24_24850), trpB2 (RYU24_14470).
* D-Glycerate <=> Hydroxypyruvate. D-Glycerate + NAD+ <=> Hydroxypyruvate + NADH + H+ (R01388, EC 1.1.1.29, 1.1.1.81). Catalysed by glycerate dehydrogenase: hprA (RYU24_27340); glyoxylate/hydroxypyruvate/2-ketogluconate reductase: tkrA (RYU24_19240); glyoxylate/hydroxypyruvate reductase: RYU24_15940.
* D-Glycerate <=> Hydroxypyruvate. D-Glycerate + NADP+ <=> Hydroxypyruvate + NADPH + H+ (R01392, EC 1.1.1.79, 1.1.1.81). Catalysed by glyoxylate/hydroxypyruvate/2-ketogluconate reductase: tkrA; glyoxylate/hydroxypyruvate reductase: RYU24_15940.
* D-Glycerate => 2-Phospho-D-glycerate. D-Glycerate + ATP <=> 2-Phospho-D-glycerate + ADP (R08572, EC 2.7.1.165). Catalysed by glycerate 2-kinase: RYU24_26590.
* 2-Phospho-D-glycerate <=> 3-Phospho-D-glycerate (R01518, EC 5.4.2.12). Catalysed by 2,3-bisphosphoglycerate-independent phosphoglycerate mutase: gpmI (RYU24_02590).

Other genes on the map:
* gcvH (RYU24_15070): glycine cleavage system H protein [K02437]

Modules complete in this genome:
* Serine biosynthesis, glycerate-3P => serine (M00020)
* Threonine biosynthesis, aspartate => homoserine => threonine (M00018)
* Betaine biosynthesis, choline => betaine (M00555)
